Isopentenyl diphosphate biosynthesis via mevalonate pathway in Pampusana beccarii

Class: Isoprenoid biosynthesis. Proteins placed by automatic annotation (unreviewed entries).

Sub-pathway: isopentenyl diphosphate from (R)-mevalonate
Step 1 of 3: mevalonate kinase (EC 2.7.1.36). Genes: Mvk (ALOBEC_R10548, A0A7L4FDD8)
  (R)-mevalonate + ATP = (R)-5-phosphomevalonate + ADP + H(+) [RHEA:17065]

Not placed at a step:
Other members. Genes: Pmvk (ALOBEC_R00377, A0A7L4FFV0)
